MapMan bin: Cell cycle organisation > cytokinesis > cell-plate formation > SNARE cell-plate vesicle fusion complex > Qb-SNARE component NPSN11
Species: Avicennia marina
Database: MapMan bin assignment (PLAZA 5.0)
Identifier: 13.4.2.3.2
Parent bin: Cell cycle organisation > cytokinesis > cell-plate formation > SNARE cell-plate vesicle fusion complex

Genes assigned to this bin (2):
- MSTRG.13767
- MSTRG.1956
